Organism: Pantoea vagans. Proteins placed by automatic annotation (unreviewed entries).

Member: thymidylate synthase (EC 2.1.1.45). Genes: thyA (LK04_03210, A0A0U3T8X2)
  dUMP + (6R)-5,10-methylene-5,6,7,8-tetrahydrofolate = 7,8-dihydrofolate + dTMP [RHEA:12104]

Pathway: dTTP biosynthesis (pyrimidine metabolism) in Pantoea vagans.
